A KEGG organism pathway
Organism: Ischnura elegans (blue-tailed damselfly) (Eukaryotes > Animals > Insects > other Insecta)
Genes are placed on KEGG's reference pathway by orthology. The organism may not use every step.

## Reactions
* 2-Oxo-3-hydroxy-4-phosphobutanoate <=> O-Phospho-4-hydroxy-L-threonine. O-Phospho-4-hydroxy-L-threonine + 2-Oxoglutarate <=> 2-Oxo-3-hydroxy-4-phosphobutanoate + L-Glutamate (R05085, EC 2.6.1.52). Catalysed by phosphoserine aminotransferase: 124172442.
* Pyridoxine phosphate => Pyridoxal phosphate. Pyridoxine phosphate + Oxygen <=> Hydrogen peroxide + Pyridoxal phosphate (R00278, EC 1.4.3.5). Catalysed by pyridoxamine 5'-phosphate oxidase: 124166476, 124166969, 124158883.
* Pyridoxal => Pyridoxal phosphate. ATP + Pyridoxal <=> ADP + Pyridoxal phosphate (R00174, EC 2.7.1.35). Catalysed by pyridoxine kinase: Pdxk (124160159).
* Pyridoxal phosphate => Pyridoxal. Pyridoxal phosphate + H2O <=> Pyridoxal + Orthophosphate (R00173, EC 3.1.3.74). Catalysed by pyridoxal phosphate phosphatase PHOSPHO2: 124164080.
* Pyridoxine <=> Pyridoxal. Pyridoxine + Oxygen <=> Pyridoxal + Hydrogen peroxide (R01711, EC 1.4.3.5). Catalysed by pyridoxamine 5'-phosphate oxidase: 124166476, 124166969, 124158883.
* Pyridoxine => Pyridoxine phosphate. ATP + Pyridoxine <=> ADP + Pyridoxine phosphate (R01909, EC 2.7.1.35). Catalysed by pyridoxine kinase: Pdxk.
* Pyridoxine phosphate => Pyridoxine. Pyridoxine + Orthophosphate <=> Pyridoxine phosphate + H2O (R01911, EC 3.1.3.74). Catalysed by pyridoxal phosphate phosphatase PHOSPHO2: 124164080.
* Pyridoxamine phosphate => Pyridoxal phosphate. Pyridoxamine phosphate + H2O + Oxygen <=> Pyridoxal phosphate + Ammonia + Hydrogen peroxide (R00277, EC 1.4.3.5). Catalysed by pyridoxamine 5'-phosphate oxidase: 124166476, 124166969, 124158883.
* Pyridoxamine <=> Pyridoxal. Pyridoxamine + H2O + Oxygen <=> Pyridoxal + Ammonia + Hydrogen peroxide (R01710, EC 1.4.3.5). Catalysed by pyridoxamine 5'-phosphate oxidase: 124166476, 124166969, 124158883.
* Pyridoxamine => Pyridoxamine phosphate. ATP + Pyridoxamine <=> ADP + Pyridoxamine phosphate (R02493, EC 2.7.1.35). Catalysed by pyridoxine kinase: Pdxk.
* Pyridoxamine phosphate => Pyridoxamine. Pyridoxamine + Orthophosphate <=> Pyridoxamine phosphate + H2O (R02494, EC 3.1.3.74). Catalysed by pyridoxal phosphate phosphatase PHOSPHO2: 124164080.

Name of this pathway: Vitamin B6 metabolism - Ischnura elegans (blue-tailed damselfly)
KEGG pathway iel00750
Class: Metabolism > Metabolism of cofactors and vitamins
